XMP biosynthesis via de novo pathway in Massilia glaciei

Class: Purine metabolism. Proteins placed by automatic annotation (unreviewed entries).

Sub-pathway: XMP from IMP
Step 1 of 1: IMP dehydrogenase (EC 1.1.1.205). Genes: guaB (C7C56_010630, A0A2U2HMB3)
  IMP + NAD(+) + H2O = XMP + NADH + H(+) [RHEA:11708]
